Isopentenyl diphosphate biosynthesis via mevalonate pathway in Emiliania huxleyi CCMP1516

Class: Isoprenoid biosynthesis. Proteins placed by automatic annotation (unreviewed entries).

Sub-pathway: isopentenyl diphosphate from (R)-mevalonate
Step 1 of 3: mevalonate kinase (EC 2.7.1.36). Genes: EMIHUDRAFT_444598 (A0A0D3JBG6), EMIHUDRAFT_468695 (A0A0D3JYU3), EMIHUDRAFT_462458 (A0A0D3KI75)
  (R)-mevalonate + ATP = (R)-5-phosphomevalonate + ADP + H(+) [RHEA:17065]

Not placed at a step:
Other members. Genes: EMIHUDRAFT_464624 (A0A0D3IRB5)
